Organism: Trifolium pratense
Source: MapMan bin assignment (PLAZA 5.0)

Genes assigned to this bin (2):
- TPR.G26199
- TPR.G26959

MapMan bin: Photosynthesis > photophosphorylation > ATP synthase complex > assembly > assembly factor (BFA1)
Identifier: 1.1.9.3.2
Parent bin: Photosynthesis > photophosphorylation > ATP synthase complex > assembly
